Coenzyme F420 biosynthesis in Nocardia uniformis

Class: Cofactor biosynthesis. Proteins placed by automatic annotation (unreviewed entries).

Member: 2-phospho-L-lactate transferase (EC 2.7.8.28). Genes: fbiA (HLB23_07455, A0A849BSY3)
  enolpyruvoyl-2-diphospho-5'-guanosine + 7,8-didemethyl-8-hydroxy-5-deazariboflavin = dehydro coenzyme F420-0 + GMP + H(+) [RHEA:27510]
Member: phosphoenolpyruvate guanylyltransferase (EC 2.7.7.105). Genes: cofC (HLB23_22650, A0A849C8K8)
  phosphoenolpyruvate + GTP + H(+) = enolpyruvoyl-2-diphospho-5'-guanosine + diphosphate [RHEA:30519]
Member: coenzyme F420-0:L-glutamate ligase (EC 6.3.2.31); coenzyme F420-1:gamma-L-glutamate ligase (EC 6.3.2.34); dehydro coenzyme F420 reductase (EC 1.3.8.17). Genes: fbiB (HLB23_07450, A0A849BSV5)
  oxidized coenzyme F420-0 + GTP + L-glutamate = oxidized coenzyme F420-1 + GDP + phosphate + H(+) [RHEA:30555]
  oxidized coenzyme F420-1 + GTP + L-glutamate = oxidized coenzyme F420-2 + GDP + phosphate + H(+) [RHEA:30523]
  oxidized coenzyme F420-0 + FMN + H(+) = dehydro coenzyme F420-0 + FMNH2 [RHEA:60360]
